Phenylalanine metabolism - Nocardiopsis exhalans
KEGG pathway nex00360
Organism: Nocardiopsis exhalans (Prokaryotes > Bacteria > Actinomycetota > Nocardiopsis)
Derived from the reference map by orthology, which does not show that the pathway is active here.
Class: Metabolism > Amino acid metabolism

Phenylacetate degradation, phenylaxetate => acetyl-CoA/succinyl-CoA (module M00878, partly present)
1) Phenylacetic acid => Phenylacetyl-CoA. ATP + Phenylacetic acid + CoA <=> AMP + Diphosphate + Phenylacetyl-CoA (R02539, EC 6.2.1.30). Catalysed by phenylacetate-CoA ligase: paaF (NE857_14525).
2) Phenylacetyl-CoA => 2-(1,2-Epoxy-1,2-dihydrophenyl)acetyl-CoA. Phenylacetyl-CoA + Oxygen + NADPH + H+ <=> 2-(1,2-Epoxy-1,2-dihydrophenyl)acetyl-CoA + H2O + NADP+ (R09838, EC 1.14.13.149). Catalysed by ring-1,2-phenylacetyl-CoA epoxidase subunit PaaA: paaA (NE857_14550); ring-1,2-phenylacetyl-CoA epoxidase subunit PaaB: paaB (NE857_14555); ring-1,2-phenylacetyl-CoA epoxidase subunit PaaC: paaC (NE857_14560); ring-1,2-phenylacetyl-CoA epoxidase subunit PaaD: paaJ (NE857_14565); ring-1,2-phenylacetyl-CoA epoxidase subunit PaaE: paaK (NE857_14570).
3) 2-(1,2-Epoxy-1,2-dihydrophenyl)acetyl-CoA <=> 2-Oxepin-2(3H)-ylideneacetyl-CoA (R09837, EC 5.3.3.18). Catalysed by 2-(1,2-epoxy-1,2-dihydrophenyl)acetyl-CoA isomerase: NE857_14545.
4) 2-Oxepin-2(3H)-ylideneacetyl-CoA => 3-Oxo-5,6-dehydrosuberyl-CoA semialdehyde. 2-Oxepin-2(3H)-ylideneacetyl-CoA + H2O <=> 3-Oxo-5,6-dehydrosuberyl-CoA semialdehyde (R09836, EC 3.3.2.12). Catalysed by oxepin-CoA hydrolase / 3-oxo-5,6-dehydrosuberyl-CoA semialdehyde dehydrogenase: paaZ (NE857_00705).
5) 3-Oxo-5,6-dehydrosuberyl-CoA semialdehyde => 3-Oxo-5,6-dehydrosuberyl-CoA. 3-Oxo-5,6-dehydrosuberyl-CoA semialdehyde + NADP+ + H2O <=> 3-Oxo-5,6-dehydrosuberyl-CoA + NADPH + H+ (R09820, EC 1.2.1.91). Catalysed by oxepin-CoA hydrolase / 3-oxo-5,6-dehydrosuberyl-CoA semialdehyde dehydrogenase: paaZ.
6) 3-Oxo-5,6-dehydrosuberyl-CoA => 5-Carboxy-2-pentenoyl-CoA. 3-Oxo-5,6-dehydrosuberyl-CoA + CoA <=> 5-Carboxy-2-pentenoyl-CoA + Acetyl-CoA (R09839, EC 2.3.1.223). Catalysed by 2-(1,2-epoxy-1,2-dihydrophenyl)acetyl-CoA isomerase: NE857_14545.
7) 5-Carboxy-2-pentenoyl-CoA => (3S)-3-Hydroxyadipyl-CoA. 5-Carboxy-2-pentenoyl-CoA + H2O <=> (3S)-3-Hydroxyadipyl-CoA (R06942, EC 4.2.1.17). Catalysed by enoyl-CoA hydratase: NE857_07470.
8) (3S)-3-Hydroxyadipyl-CoA => 3-Oxoadipyl-CoA. (3S)-3-Hydroxyadipyl-CoA + NAD+ <=> 3-Oxoadipyl-CoA + NADH + H+ (R06941, EC 1.1.1.157). Catalysed by 3-hydroxybutyryl-CoA dehydrogenase: NE857_08000, NE857_14540.
9) 3-Oxoadipyl-CoA => Succinyl-CoA. Reaction R00829. No gene is listed for this step.

Further reactions
  trans-Cinnamate => cis-3-(3-Carboxyethenyl)-3,5-cyclohexadiene-1,2-diol. trans-Cinnamate + Oxygen + NADH + H+ <=> cis-3-(3-Carboxyethenyl)-3,5-cyclohexadiene-1,2-diol + NAD+ (R06783, EC 1.14.12.19). Catalysed by 3-phenylpropionate/trans-cinnamate dioxygenase ferredoxin component: NE857_22510.
  trans-3-Hydroxycinnamate => trans-2,3-Dihydroxycinnamate. trans-3-Hydroxycinnamate + Oxygen + NADH + H+ <=> trans-2,3-Dihydroxycinnamate + H2O + NAD+ (R06787, EC 1.14.13.127). Catalysed by 3-(3-hydroxy-phenyl)propionate hydroxylase: NE857_17810.
  3-(3-Hydroxyphenyl)propanoic acid => 3-(2,3-Dihydroxyphenyl)propanoate. 3-(3-Hydroxyphenyl)propanoic acid + Oxygen + NADH + H+ <=> 3-(2,3-Dihydroxyphenyl)propanoate + H2O + NAD+ (R06786, EC 1.14.13.127). Catalysed by 3-(3-hydroxy-phenyl)propionate hydroxylase: NE857_17810.
  Phenylpropanoate => cis-3-(Carboxy-ethyl)-3,5-cyclo-hexadiene-1,2-diol. Phenylpropanoate + Oxygen + NADH + H+ <=> cis-3-(Carboxy-ethyl)-3,5-cyclo-hexadiene-1,2-diol + NAD+ (R06782, EC 1.14.12.19). Catalysed by 3-phenylpropionate/trans-cinnamate dioxygenase ferredoxin component: NE857_22510.
  Phenylacetyl-CoA => Phenylacetic acid. Phenylacetyl-CoA + H2O <=> Phenylacetic acid + CoA (R09840, EC 3.1.2.-). Catalysed by acyl-CoA thioesterase: paaI (NE857_14575).
  Phenylpyruvate <=> L-Phenylalanine. L-Phenylalanine + 2-Oxoglutarate <=> Phenylpyruvate + L-Glutamate (R00694, EC 2.6.1.1, 2.6.1.9). Catalysed by aspartate aminotransferase: NE857_05150, NE857_10035; aspartate aminotransferase: NE857_18455; histidinol-phosphate aminotransferase: hisC (NE857_02120), NE857_11715.
  D-Phenylalanine => Phenylpyruvate. D-Phenylalanine + H2O + Quinone <=> Phenylpyruvate + Ammonia + Hydroquinone (R01374, EC 1.4.5.1). Catalysed by D-amino-acid dehydrogenase: NE857_31995.
  2-Phenylacetamide => Phenylacetic acid. 2-Phenylacetamide + H2O <=> Phenylacetic acid + Ammonia (R02540, EC 3.5.1.4). Catalysed by amidase: NE857_14320, NE857_15485, NE857_16855, NE857_25685.
  L-Phenylalanine => 2-Phenylacetamide. L-Phenylalanine + Oxygen <=> 2-Phenylacetamide + CO2 (R00698, EC 1.11.1.21). Catalysed by catalase-peroxidase: katG (NE857_26490).
  Phenethylamine <=> Phenylacetaldehyde. Phenethylamine + Oxygen + H2O <=> Phenylacetaldehyde + Ammonia + Hydrogen peroxide (R02613, EC 1.4.3.21, 1.4.3.4). Catalysed by monoamine oxidase: NE857_06895, NE857_13895; primary-amine oxidase: NE857_00680.
